Isoleucine, leucine, valine biosynthesis in Cupriavidus necator N-1

Genome GCF_000219215.1 (Betaproteobacteria); 11 of 11 orthologous groups present.

- IlvA, Threonine deaminase (COG1171; EC 4.3.1.19): CNE_RS02200 (WP_013955515.1, 512 aa), CNE_RS20555 (WP_013952202.1, 321 aa), CNE_RS32995 (WP_041229030.1, 311 aa), CNE_RS33950 (WP_013959273.1, 410 aa), CNE_RS34505 (WP_013959396.1, 325 aa), CNE_RS34705 (WP_013959435.1, 326 aa)
  L-threonine = 2-oxobutanoate + NH4(+)
- IlvB, Acetolactate synthase large subunit (COG0028; EC 2.2.1.6): CNE_RS04750 (WP_013956002.1, 587 aa), CNE_RS05135 (WP_013956073.1, 534 aa), CNE_RS10395 (WP_041227980.1, 577 aa), CNE_RS20710 (WP_013952230.1, 514 aa), CNE_RS21415 (WP_013952367.1, 571 aa), CNE_RS26295 (WP_013953331.1, 579 aa), CNE_RS26720 (WP_013953415.1, 198 aa), CNE_RS26990 (WP_041228921.1, 588 aa), CNE_RS30390 (WP_013958536.1, 543 aa), CNE_RS30505 (WP_013958557.1, 535 aa), CNE_RS30850 (WP_013958629.1, 578 aa), CNE_RS34665 (WP_013959428.1, 198 aa), CNE_RS34840 (WP_013959462.1, 570 aa), CNE_RS35510 (WP_013959603.1, 601 aa), CNE_RS36105 (WP_013959726.1, 601 aa), CNE_RS37600 (WP_013954291.1, 592 aa)
  2 pyruvate + H(+) = (2S)-2-acetolactate + CO2
- IlvH, Acetolactate synthase small subunit (COG0440; EC 2.2.1.6): CNE_RS04755 (WP_010809144.1, 163 aa)
  2 pyruvate + H(+) = (2S)-2-acetolactate + CO2
- IlvC, Ketol-acid reductoisomerase (COG0059; EC 1.1.1.86): CNE_RS04760 (WP_013956003.1, 338 aa)
  (1) (2R)-2,3-dihydroxy-3-methylbutanoate + NADP(+) = (2S)-2-acetolactate + NADPH + H(+). (2) (2R,3R)-2,3-dihydroxy-3-methylpentanoate + NADP(+) = (S)-2-ethyl-2-hydroxy-3-oxobutanoate + NADPH + H(+)
- IlvD, Dihydroxyacid dehydratase (COG0129; EC 4.2.1.9): CNE_RS05475 (WP_013956135.1, 631 aa), CNE_RS14315 (WP_013957820.1, 557 aa), CNE_RS19135 (WP_013951919.1, 581 aa), CNE_RS19630 (WP_013952014.1, 619 aa), CNE_RS30140 (WP_013954089.1, 615 aa), CNE_RS34695 (WP_013959433.1, 584 aa), CNE_RS34945 (WP_013959483.1, 564 aa)
  (2R)-2,3-dihydroxy-3-methylbutanoate = 3-methyl-2-oxobutanoate + H2O
- LeuA, Isopropylmalate synthase (COG0119; EC 2.3.3.13): CNE_RS00880 (WP_013955271.1, 311 aa), CNE_RS04780 (WP_013956006.1, 513 aa), CNE_RS08720 (WP_013956759.1, 344 aa), CNE_RS09475 (WP_013956914.1, 298 aa), CNE_RS11170 (WP_013957239.1, 322 aa), CNE_RS18440 (WP_013951788.1, 565 aa), CNE_RS20535 (WP_013952198.1, 354 aa), CNE_RS20750 (WP_013952238.1, 341 aa), CNE_RS20835 (WP_013952257.1, 317 aa), CNE_RS29745 (WP_013954010.1, 315 aa), CNE_RS35640 (WP_013959628.1, 345 aa), CNE_RS36245 (WP_013959746.1, 345 aa), CNE_RS36955 (WP_013954151.1, 314 aa)
  3-methyl-2-oxobutanoate + acetyl-CoA + H2O = (2S)-2-isopropylmalate + CoA + H(+)
- LeuC, 3-isopropylmalate dehydratase large subunit (COG0065; EC 4.2.1.33): CNE_RS12195 (WP_013957417.1, 469 aa), CNE_RS18340 (WP_013951770.1, 428 aa), CNE_RS29025 (WP_013953866.1, 472 aa), CNE_RS31320 (WP_013958727.1, 658 aa), CNE_RS36960 (WP_013954152.1, 471 aa), CNE_RS37795 (WP_013954330.1, 477 aa)
  (2R,3S)-3-isopropylmalate = (2S)-2-isopropylmalate
- LeuD, 3-isopropylmalate dehydratase small subunit (COG0066; EC 4.2.1.33): CNE_RS12190 (WP_013957416.1, 216 aa), CNE_RS18335 (WP_013951769.1, 173 aa), CNE_RS29030 (WP_013953867.1, 214 aa), CNE_RS31320 (WP_013958727.1, 658 aa), CNE_RS36965 (WP_013954153.1, 212 aa), CNE_RS37790 (WP_013954329.1, 198 aa), CNE_RS42690 (WP_013956547.1, 228 aa)
  (2R,3S)-3-isopropylmalate = (2S)-2-isopropylmalate
- IlvE, Branched-chain amino acid aminotransferase (COG0115; EC 2.6.1.42): CNE_RS02895 (WP_013955640.1, 306 aa), CNE_RS11710 (WP_013957333.1, 282 aa), CNE_RS14845 (WP_041228461.1, 635 aa), CNE_RS20055 (WP_013952104.1, 364 aa)
  L-leucine + 2-oxoglutarate = 4-methyl-2-oxopentanoate + L-glutamate
- AspB, Alanine aminotransferase (COG0436; EC 2.6.1.2): CNE_RS05090 (WP_013956064.1, 393 aa), CNE_RS09500 (WP_049800561.1, 408 aa), CNE_RS09740 (WP_013956971.1, 399 aa), CNE_RS10575 (WP_013957131.1, 411 aa), CNE_RS13425 (WP_013957647.1, 393 aa), CNE_RS23700 (WP_013952819.1, 402 aa), CNE_RS30500 (WP_013958556.1, 399 aa), CNE_RS34580 (WP_013959410.1, 404 aa), CNE_RS34880 (WP_013959470.1, 406 aa)
  L-alanine + 2-oxoglutarate = pyruvate + L-glutamate
- TyrB, Aromatic amino acid transferase (COG1448; EC 2.6.1.57): CNE_RS05320 (WP_013956109.1, 398 aa), CNE_RS23190 (WP_013952715.1, 398 aa)
  an aromatic L-alpha-amino acid + 2-oxoglutarate = an aromatic oxo-acid + L-glutamate
